Organism: Leeia aquatica. Proteins placed by automatic annotation (unreviewed entries).

Sub-pathway: sn-glycerol 3-phosphate from glycerol
Step 1 of 1: glycerol kinase (EC 2.7.1.30). Genes: glpK (HF682_01085, A0A847S203)
  glycerol + ATP = sn-glycerol 3-phosphate + ADP + H(+) [RHEA:21644]

Pathway: glycerol degradation via glycerol kinase pathway (polyol metabolism) in Leeia aquatica.
